MapMan bin: Protein homeostasis > ubiquitin-proteasome system > ubiquitin-fold protein conjugation > ubiquitin conjugation (ubiquitylation) > ubiquitin-conjugating E2 protein (UBC)
Species: Manihot esculenta
Database: MapMan bin assignment (MapMan store resource 540)
Identifier: 19.2.2.1.3
Parent bin: Protein homeostasis > ubiquitin-proteasome system > ubiquitin-fold protein conjugation > ubiquitin conjugation (ubiquitylation)

Genes assigned to this bin (24):
LOC110601618, LOC110614382, LOC110601050, LOC110608469, LOC110602608, LOC110609205, LOC110615314, LOC110622384, LOC110609601, LOC110599737, LOC110604535, LOC110613820, LOC110600806, LOC110610247, LOC110621296, LOC110626812, LOC110614461, LOC110618081, manes.06g095500, LOC110611457, LOC110609204, LOC110631129, LOC110609519, LOC110630745
